A KEGG organism pathway
Organism: Rhodococcus ruber (Prokaryotes > Bacteria > Actinomycetota > Rhodococcus)
Derived from the reference map by orthology, which does not show that the pathway is active here.

## Genes
mfd (CS378_22445): transcription-repair coupling factor [K03723; EC 5.6.2.4]
CS378_04090: excinuclease ABC subunit UvrA [K03701]
CS378_04245: excinuclease ABC subunit B [K03702]
CS378_02945: excinuclease ABC subunit UvrC [K03703]
CS378_06460: ATP-dependent DNA helicase UvrD2 [K03657; EC 5.6.2.4]
CS378_06495: ATP-dependent DNA helicase [K03657; EC 5.6.2.4]
pcrA (CS378_21890): DNA helicase PcrA [K03657; EC 5.6.2.4]
CS378_04330: DNA polymerase I [K02335; EC 2.7.7.7]
CS378_06035: NAD-dependent DNA ligase LigA [K01972; EC 6.5.1.2]
CS378_21265: helicase [K10843; EC 5.6.2.4]

This pathway is Nucleotide excision repair - Rhodococcus ruber.
KEGG pathway rrz03420
Class: Genetic Information Processing > Replication and repair

Nucleotide excision repair (NER) is a mechanism to recognize and repair bulky DNA damage caused by compounds, environmental carcinogens, and exposure to UV-light. In humans hereditary defects in the NER pathway are linked to at least three diseases: xeroderma pigmentosum (XP), Cockayne syndrome (CS), and trichothiodystrophy (TTD). The repair of damaged DNA involves at least 30 polypeptides within two different sub-pathways of NER known as transcription-coupled repair (TCR-NER) and global genome repair (GGR-NER). TCR refers to the expedited repair of lesions located in the actively transcribed strand of genes by RNA polymerase II (RNAP II). In GGR-NER the first step of damage recognition involves XPC-hHR23B complex together with XPE complex (in prokaryotes, uvrAB complex). The following steps of GGR-NER and TCR-NER are similar.
